Valine, leucine, and isoleucine metabolism in Pseudobutyrivibrio ruminis AD2017
Subsystem of AGORA2 Pseudobutyrivibrio ruminis AD2017, a genome-scale metabolic model of Pseudobutyrivibrio ruminis AD2017, version 2.01. It holds 24 reactions and 16 genes.
Reactions are grouped by the subsystem they have in other AGORA2 strains.

reaction | equation | compartment | EC | gene rule | PMID
(R)-2,3-Dihydroxy-3-methylpentanoate:NADP+ oxidoreductase | (R)-2,3-Dihydroxy-3-methylpentanoate + Nicotinamide adenine dinucleotide phosphate ⇌ (R)-3-Hydroxy-3-methyl-2-oxopentanoate + proton + Nicotinamide adenine dinucleotide phosphate - reduced | cytoplasm | 1.1.1.86 | g.208698.CDS.598 or g.208698.CDS.598 | -
(S)-2-Aceto-2-hydroxybutanoate isomerase | (S)-2-Aceto-2-hydroxybutanoate ⇌ (R)-3-Hydroxy-3-methyl-2-oxopentanoate | cytoplasm | 1.1.1.86, 5.4.99.3 | g.208698.CDS.598 or g.208698.CDS.598 | -
acyl-CoA dehydrogenase (Isobutiryl-CoA) | 2 isobutyryl-CoA(4-) + O2 → 2 2-Methylprop-2-enoyl-CoA + 2 Water | cytoplasm | 1.3.8.1 | g.208698.CDS.945 | -
dihydroxy-acid dehydratase (2,3-dihydroxy-3-methylbutanoate) | (R)-2,3-Dihydroxy-3-methylbutanoate → 3-methyl-2-oxobutanoate + Water | cytoplasm | 4.2.1.9 | g.208698.CDS.2192 | -
3-methyl-2-oxobutanoate synthase | 3-Carboxy-3-hydroxy-4-methylpentanoate + Coenzyme A + proton ⇌ 3-methyl-2-oxobutanoate + Acetyl-CoA + Water | cytoplasm | 2.3.3.13, 4.1.3.12 | g.208698.CDS.1657 | -
Valine Transaminase | 2-Oxoglutarate + L-valine ⇌ 3-methyl-2-oxobutanoate + L-glutamate | cytoplasm | 2.6.1.42, 2.6.1.6 | g.208698.CDS.133 | -
Isoleucine Transaminase | 2-Oxoglutarate + L-isoleucine ⇌ 3-methyl-2-oxopentanoate + L-glutamate | cytoplasm | 2.6.1.42 | g.208698.CDS.133 | -
2-oxoisovalerate dehydrogenase (acylating; 3-methyl-2-oxopentanoate) | 3-methyl-2-oxopentanoate + Coenzyme A + Nicotinamide adenine dinucleotide → 2-methylbutanoyl-CoA(4-) + Carbon dioxide + Nicotinamide adenine dinucleotide - reduced | cytoplasm | 1.2.1.25 | - | -
(S)-2-methylbutanoyl-CoA:oxygen 2,3-oxidoreductase | 2 2-methylbutanoyl-CoA(4-) + O2 → 2 2-methylcrotonoyl-CoA(4-) + 2 Water | cytoplasm | 1.3.8.1 | g.208698.CDS.945 | -
Leucine Transaminase | 2-Oxoglutarate + L-leucine ⇌ 4-methyl-2-oxopentanoate + L-glutamate | cytoplasm | 2.6.1.42, 2.6.1.6, 2.6.1.67 | g.208698.CDS.133 | -
2-oxoisovalerate dehydrogenase (acylating; 4-methyl-2-oxopentaoate) | 4-methyl-2-oxopentanoate + Coenzyme A + Nicotinamide adenine dinucleotide ⇌ Carbon dioxide + Isovaleryl-CoA + Nicotinamide adenine dinucleotide - reduced | cytoplasm | 1.2.1.25 | - | -
Dihydroxy-acid dehydratase (2,3-dihydroxy-3-methylpentanoate) | (R)-2,3-Dihydroxy-3-methylpentanoate → 3-methyl-2-oxopentanoate + Water | cytoplasm | 4.2.1.9 | g.208698.CDS.2192 | -
3 hydroxyisobutyrate dehydrogenase | 3-hydroxy-2-methylpropanoate + Nicotinamide adenine dinucleotide → 2-methyl-3-oxopropanoate + proton + Nicotinamide adenine dinucleotide - reduced | cytoplasm | 1.1.1.31 | g.208698.CDS.1071 | -
3-isopropylmalate dehydrogenase (EC 1.1.1.85) | 3-Carboxy-2-hydroxy-4-methylpentanoate + Nicotinamide adenine dinucleotide ⇌ 3-Carboxy-4-methyl-2-oxopentanoate + proton + Nicotinamide adenine dinucleotide - reduced | cytoplasm | 1.1.1.85 | g.208698.CDS.2048 or g.208698.CDS.2048 | -
2-Oxo-4-methyl-3-carboxypentanoate decarboxylation | 3-Carboxy-4-methyl-2-oxopentanoate + proton → 4-methyl-2-oxopentanoate + Carbon dioxide | cytoplasm | 1.1.1.85 | g.208698.CDS.2048 | -
3-isopropylmalate dehydratase | 3-Carboxy-2-hydroxy-4-methylpentanoate ⇌ 2-Isopropylmaleate + Water | cytoplasm | 4.2.1.33 | g.208698.CDS.457 or g.208698.CDS.492 or g.208698.CDS.868 or g.208698.CDS.540 or ((g.208698.CDS.540 or g.208698.CDS.868) and (g.208698.CDS.492 or g.208698.CDS.457)) | -
2-isopropylmalate hydratase | 2-Isopropylmaleate + Water ⇌ 3-Carboxy-3-hydroxy-4-methylpentanoate | cytoplasm | 4.2.1.33 | g.208698.CDS.492 or g.208698.CDS.457 or g.208698.CDS.540 or g.208698.CDS.868 or ((g.208698.CDS.540 or g.208698.CDS.868) and (g.208698.CDS.492 or g.208698.CDS.457)) | -
ketol-acid reductoisomerase (2,3-dihydroxy-3-methylbutanoate) | (R)-2,3-Dihydroxy-3-methylbutanoate + Nicotinamide adenine dinucleotide phosphate ⇌ (S)-2-Acetolactate + proton + Nicotinamide adenine dinucleotide phosphate - reduced | cytoplasm | 1.1.1.86 | g.208698.CDS.598 or g.208698.CDS.598 | -
2-Acetolactate pyruvate-lyase (carboxylating) | (S)-2-Acetolactate + Thiamine diphosphate ⇌ Hydroxy ethyl Thiamin diphosphate + Pyruvate | cytoplasm | 2.2.1.6 | (g.208698.CDS.2141 or g.208698.CDS.1354) and (g.208698.CDS.231 or g.208698.CDS.1882) | -
(S)-2-Aceto-2-hydroxybutanoate pyruvate-lyase (carboxylating) | 2-Oxobutanoate + Hydroxy ethyl Thiamin diphosphate ⇌ (S)-2-Aceto-2-hydroxybutanoate + Thiamine diphosphate | cytoplasm | 2.2.1.6 | (g.208698.CDS.1882 or g.208698.CDS.231) and (g.208698.CDS.1354 or g.208698.CDS.2141) | -
pyruvatethiamin diphosphate acetaldehydetransferase | proton + Pyruvate + Thiamine diphosphate → Carbon dioxide + Hydroxy ethyl Thiamin diphosphate | cytoplasm | 2.2.1.6 | (g.208698.CDS.1882 or g.208698.CDS.231) and (g.208698.CDS.2141 or g.208698.CDS.1354) | -
(S)-2-Acetolactate isomerase | (S)-2-Acetolactate ⇌ 2-Oxo-3-hydroxyisovalerate | cytoplasm | 5.4.99.3, 1.1.1.86 | g.208698.CDS.598 | -
ketol-acid reductoisomerase (2,3-dihydroxy-3-methylbutanoate) | (R)-2,3-Dihydroxy-3-methylbutanoate + Nicotinamide adenine dinucleotide phosphate ⇌ 2-Oxo-3-hydroxyisovalerate + proton + Nicotinamide adenine dinucleotide phosphate - reduced | cytoplasm | 1.1.1.86 | g.208698.CDS.598 or g.208698.CDS.598 | -
2-Methylacetyl-CoA thiolase | 2-methylacetoacetyl-CoA(4-) + Coenzyme A → Acetyl-CoA + Propanoyl-CoA | cytoplasm | 2.3.1.16 | g.208698.CDS.1205 | -

Genes: g.208698.CDS.598, g.208698.CDS.1657, g.208698.CDS.1882, g.208698.CDS.231, g.208698.CDS.1354, g.208698.CDS.2141, g.208698.CDS.945, g.208698.CDS.2192, g.208698.CDS.1071, g.208698.CDS.133, g.208698.CDS.2048, g.208698.CDS.457, g.208698.CDS.492, g.208698.CDS.868, g.208698.CDS.540, g.208698.CDS.1205